TCA Cycle (Ubiquinol-5) (SMP0121340, PW122648)

Organism: Pseudomonas aeruginosa
Category: Metabolic
Propagated by homology from PW001005

Summary:
The citric acid cycle (also named tricarboxylic acid (TCA) cycle or the Krebs cycle), is a collection of 9 enzyme-catalyzed chemical reactions that occur in all living cells undergoing aerobic respiration. The citric acid cycle itself was officially identified in 1937 by Hans Adolf Krebs, who received the Nobel Prize for this discovery in 1953. In eukaryotes, the citric acid cycle occurs in the mitochondria. In prokaryotes, the TCA cycle occurs in the cytoplasm. The TCA cycle starts with acetyl-CoA, which is the “fuel†for the entire cycle. This important molecule comes from the breakdown of glycogen (a stored form of glucose), fats, and many amino acids. At beginning, acetyl-CoA first transfers its 2-carbon acetyl group to the 4-carbon acceptor compound called oxaloacetate to form the 6-carbon compound (citrate) for which the cycle is named. The resulting citrate will have numbers of chemical transformations, whereby it loses one carboxyl group (leading to the 5-carbon compound called alpha-ketoglutarate) and then a second carboxyl group (leading to the 4-carbon compound called succinate). Succinate molecule is further oxidized to fumarate, then malate and finally oxaloacetate. The regeneration of the 4-carbon oxaloacetate, allows the TCA cycle to continue. Oxidation step generates energy that is transferring energy-rich electrons for NAD+ to form NADH in TCA cycle. Each acetyl group will generate 3 NADH in TCA cycle.

Steps:
1. Citric acid => Water + cis-Aconitic acid; catalysed by Citrate hydro-lyase (cis-aconitate-forming) (leuC); EC 4.2.1.3
2. cis-Aconitic acid + Water => D-threo-Isocitric acid; catalysed by Citrate hydro-lyase (cis-aconitate-forming) (leuC)
3. NADP + D-threo-Isocitric acid => Oxoglutaric acid + Carbon dioxide + NADPH; catalysed by citrate dehydrogenase (icd); EC 1.1.1.42
4. Coenzyme A + Oxoglutaric acid + NAD => NADH + Succinyl-CoA + Carbon dioxide; catalysed by 2-oxoglutarate dehydrogenase; EC 1.2.4.2
5. Adenosine diphosphate + Succinyl-CoA + Phosphate => Coenzyme A + Succinic acid + Adenosine triphosphate; catalysed by succinyl-CoA synthetase (sucC); EC 6.2.1.5
6. Succinic acid + Ubiquinone-5 => Fumaric acid + Ubiquinol-5; catalysed by succinate:quinone oxidoreductase
7. Water + Fumaric acid => L-Malic acid; catalysed by fumarase hydratase; EC 4.2.1.2
8. L-Malic acid + NAD => NADH + Hydrogen Ion + Oxalacetic acid; catalysed by malate dehydrogenase; EC 1.1.1.37
9. Water + Oxalacetic acid + Acetyl-CoA => Coenzyme A + Citric acid + Hydrogen Ion; catalysed by citrate synthase
10. Citric acid => Water + cis-Aconitic acid; catalysed by Citrate hydro-lyase (leuC); EC 4.2.1.3
11. cis-Aconitic acid + Water => D-threo-Isocitric acid; catalysed by Citrate hydro-lyase (leuC)
12. Quinone + L-Malic acid => Oxalacetic acid + Hydroquinone

Linked pathways:
Aspartate Metabolism (SMP0000809) via Oxalacetic acid; Glycolysis and Pyruvate Dehydrogenase (SMP0000807) via Acetyl-CoA; Ornithine Metabolism (SMP0000813) via Succinic acid

Proteins:
Isocitrate dehydrogenase [NADP] (icd, Q02NB5); 3-isopropylmalate dehydratase large subunit (leuC, Q02PT4); 3-isopropylmalate dehydratase large subunit (leuC, B7VBP9); Succinate--CoA ligase [ADP-forming] subunit beta (sucC, B7UVD3)

Metabolites:
Acetyl-CoA; Adenosine diphosphate; Adenosine triphosphate; Carbon dioxide; Citric acid; Coenzyme A; D-threo-Isocitric acid; Fumaric acid; Hydrogen Ion; Hydroquinone; L-Malic acid; NAD; NADH; NADP; NADPH; Oxalacetic acid; Oxoglutaric acid; Phosphate; Quinone; Succinic acid; Succinyl-CoA; Ubiquinol-5; Ubiquinone-5; Water; cis-Aconitic acid